Biotin metabolism in Aeromicrobium phoceense
Subsystem of 2754045.3 (emmamglass/ProbioticsAndWomensHealth), a genome-scale metabolic model of Aeromicrobium phoceense. It holds 5 reactions and 6 genes.
The model file names no subsystems; reactions are grouped by the subsystem or pathway that their identifiers have in BiGG, VMH, KEGG or MetaCyc, so a group may be only a fragment of its pathway.
The model names genes by KEGG entries, such as frf:LO80_01280. These are probably homologs, not this organism's own genes.

1. Pimelyl-[Acyl-Carrier Protein] Methyl Ester Hydrolase (rxn16573_c), EC 3.1.1.85
   O-[S-(6-methoxycarbonylhexanoyl)pantetheine-4'-phosphoryl]-L-serine(1-) residue + H2O ⇌ 7-Hydroxy-7-oxoheptanoyl-[acyl-carrier protein] + Methanol  (cytosol)
   Genes: frf:LO80_01280

2. Biotin:CoA ligase (AMP-forming) (rxn00792_c), EC 6.2.1.11, 6.3.4.10, 6.3.4.11
   BIOT + ATP → Biotinyl-5-AMP + PPi  (cytosol)
   Genes: aeb:C6I20_02305 or dga:DEGR_01000

3. Biotinyl-5'-AMP:apo-[carboxylase] ligase (AMP-forming) (rxn06864_c), EC 6.3.4.10, 6.3.4.11, 6.3.4.15
   Apo-[carboxylase] + Biotinyl-5-AMP ⇌ AMP + 2 H+ + Holo-[carboxylase]  (cytosol)
   Genes: aeb:C6I20_02305 or dga:DEGR_01000

4. S-Adenosyl-L-Methionine:Malonyl-Coa O-Methyltransferase (rxn16385_c), EC 2.1.1.197
   S-Adenosyl-L-methionine + Malonyl-CoA ⇌ Malonyl-CoA methyl ester + S-Adenosyl-homocysteine  (cytosol)
   Genes: nch:A0U93_13345 or aym:YM304_13540

5. 7,8-Diaminononanoate:carbon-dioxide cyclo-ligase (rxn27785_c), EC 6.3.3.3
   7-8-Diaminononanoate + ATP + CO2 → Dethiobiotin + ADP + Phosphate + 3 H+  (cytosol)
   Genes: sgl:SG1466